Pathway: Protein export - Penaeus japonicus (kuruma prawn)
KEGG pathway pja03060
Organism: Penaeus japonicus (kuruma prawn) (Eukaryotes > Animals > other Arthropods > Crustaceans)
Derived from the reference map by orthology, which does not show that the pathway is active here.
Class: Genetic Information Processing > Folding, sorting and degradation

The protein export is the active transport of proteins from the cytoplasm to the exterior of the cell, or to the periplasmic compartment in Gram-negative bacteria. The sec dependent pathway is the general protein export system that transports newly synthesized proteins into or across the cell membrane. The translocation channel is formed from a conserved trimeric membrane protein complex, called the Sec61/SecY complex. The twin-arginine translocation (Tat) pathway is another protein transport system that transports folded proteins in bacteria, archaea, and chloroplasts. Many Tat systems comprise three functionally different membrane proteins, TatA, TatB, and TatC, but TatA and TatE seem to have overlapping functions, with TatA having by far the more important role.

Genes:
  122266187: arsenite/tail-anchored protein-transporting ATPase [K01551; EC 7.3.2.7, 7.3.-.-]
  Srp14 (122248970): signal recognition particle subunit SRP14 [K03104]
  Srp19 (122260020): signal recognition particle subunit SRP19 [K03105]
  Srp54k (122246253): signal recognition particle subunit SRP54 [K03106; EC 3.6.5.4]
  Srp68 (122258340): signal recognition particle subunit SRP68 [K03107]
  Srp72 (122257374): signal recognition particle subunit SRP72 [K03108]
  Srp9 (122260619): signal recognition particle subunit SRP9 [K03109]
  OXA1L (122254673): YidC/Oxa1 family membrane protein insertase [K03217]
  Sec61beta (122249097): protein transport protein SEC61 subunit beta [K09481]
  Sec63 (122255040): translocation protein SEC63 [K09540]
  122262785: mitochondrial inner membrane protease subunit 1 [K09647; EC 3.4.21.-]
  122264353: mitochondrial inner membrane protease subunit 2 [K09648; EC 3.4.21.-]
  Sec61alpha (122256311): protein transport protein Sec61 subunit alpha-like 1 [K10956]
  SrpRbeta (122261648): signal recognition particle receptor subunit beta [K12272]
  Trp1 (122256055): translocation protein SEC62 [K12275]
  Spase12 (122249489): signal peptidase complex subunit 1 [K12946; EC 3.4.-.-]
  Spase25 (122245133): signal peptidase complex subunit 2 [K12947; EC 3.4.-.-]
  Spase22-23 (122266549): signal peptidase complex subunit 3 [K12948; EC 3.4.-.-]
  twr (122261201): signal peptidase I [K13280; EC 3.4.21.89]
  SrpRalpha (122248378): signal recognition particle receptor subunit alpha [K13431]
  122248749: small glutamine-rich tetratricopeptide repeat-containing protein alpha [K16365]
  122264634: tail-anchored protein insertion receptor [K22384]
  122255773: Golgi to ER traffic protein 4 homolog [K23387]
  122256244: Golgi to ER traffic protein 4 homolog [K23387]
  LOC122263585 (122263585): ubiquitin-like protein 4A [K23388]
  LOC122242350 (122242350): large proline-rich protein BAG6-like [K23390]
  122254387: SRP-independent targeting protein 2 [K27164]
